Coenzyme F0 biosynthesis in Methanosarcina barkeri 3

Class: Cofactor biosynthesis. Proteins placed by automatic annotation (unreviewed entries).

Member: 5-amino-6-(D-ribitylamino)uracil--L-tyrosine 4-hydroxyphenyl transferase (EC 2.5.1.147). Genes: cofH (MSBR3_1291, A0A0E3WW71), cofH (MSBR3_1292, A0A0E3WXU2)
  5-amino-6-(D-ribitylamino)uracil + L-tyrosine + S-adenosyl-L-methionine = 5-amino-5-(4-hydroxybenzyl)-6-(D-ribitylimino)-5,6-dihydrouracil + 2-iminoacetate + 5'-deoxyadenosine + L-methionine + H(+) [RHEA:55200]
Member: 7,8-didemethyl-8-hydroxy-5-deazariboflavin synthase (EC 4.3.1.32). Genes: cofG (MSBR3_1290, A0A0E3SM17)
  5-amino-5-(4-hydroxybenzyl)-6-(D-ribitylimino)-5,6-dihydrouracil + S-adenosyl-L-methionine = 7,8-didemethyl-8-hydroxy-5-deazariboflavin + 5'-deoxyadenosine + L-methionine + NH4(+) + H(+) [RHEA:55204]
